# LOC106326069 targets (part 2 of 3)

Organism: Brassica oleracea
Source: PlantRegMap

Genes with the motif in their promoter, continued:
LOC106309546, LOC106309562, LOC106309570, LOC106309574, LOC106309584, LOC106309593, LOC106309595, LOC106309596, LOC106309603, LOC106309609, LOC106309616, LOC106309618, LOC106309627, LOC106309639, LOC106309644, LOC106309658, LOC106309659, LOC106309667, LOC106309669, LOC106309671, LOC106309674, LOC106309680, LOC106309687, LOC106309690, LOC106309692,
LOC106309707, LOC106309713, LOC106309735, LOC106309751, LOC106309756, LOC106309778, LOC106309786, LOC106309790, LOC106309792, LOC106309802, LOC106309814, LOC106309816, LOC106309823, LOC106309825, LOC106309828, LOC106309835, LOC106309852, LOC106309866, LOC106309899, LOC106309905, LOC106309911, LOC106309917, LOC106309924, LOC106309926, LOC106309936,
LOC106309939, LOC106309950, LOC106309972, LOC106309980, LOC106309981, LOC106309982, LOC106309988, LOC106309992, LOC106310003, LOC106310040, LOC106310044, LOC106310059, LOC106310063, LOC106310064, LOC106310066, LOC106310068, LOC106310071, LOC106310073, LOC106310084, LOC106310089, LOC106310090, LOC106310091, LOC106310092, LOC106310121, LOC106310126,
LOC106310133, LOC106310143, LOC106310145, LOC106310148, LOC106310153, LOC106310168, LOC106310169, LOC106310185, LOC106310191, LOC106310224, LOC106310247, LOC106310275, LOC106310281, LOC106310341, LOC106310343, LOC106310350, LOC106310364, LOC106310384, LOC106310399, LOC106310410, LOC106310428, LOC106310430, LOC106310439, LOC106310443, LOC106310454,
LOC106310469, LOC106310481, LOC106310490, LOC106310491, LOC106310493, LOC106310514, LOC106310523, LOC106310525, LOC106310531, LOC106310546, LOC106310555, LOC106310558, LOC106310566, LOC106310571, LOC106310582, LOC106310592, LOC106310595, LOC106310629, LOC106310650, LOC106310652, LOC106310667, LOC106310673, LOC106310688, LOC106310698, LOC106310705,
LOC106310742, LOC106310755, LOC106310765, LOC106310767, LOC106310776, LOC106310782, LOC106310790, LOC106310793, LOC106310794, LOC106310804, LOC106310805, LOC106310815, LOC106310838, LOC106310840, LOC106310843, LOC106310856, LOC106310857, LOC106310869, LOC106310875, LOC106310911, LOC106310916, LOC106310917, LOC106310919, LOC106310925, LOC106310930,
LOC106310939, LOC106310944, LOC106310983, LOC106310994, LOC106311001, LOC106311006, LOC106311007, LOC106311017, LOC106311062, LOC106311079, LOC106311085, LOC106311144, LOC106311163, LOC106311188, LOC106311217, LOC106311234, LOC106311244, LOC106311246, LOC106311253, LOC106311260, LOC106311262, LOC106311266, LOC106311267, LOC106311270, LOC106311277,
LOC106311280, LOC106311286, LOC106311288, LOC106311318, LOC106311322, LOC106311342, LOC106311351, LOC106311356, LOC106311364, LOC106311370, LOC106311378, LOC106311397, LOC106311403, LOC106311405, LOC106311411, LOC106311412, LOC106311423, LOC106311427, LOC106311448, LOC106311454, LOC106311481, LOC106311487, LOC106311488, LOC106311500, LOC106311510,
LOC106311520, LOC106311522, LOC106311530, LOC106311545, LOC106311547, LOC106311559, LOC106311561, LOC106311565, LOC106311567, LOC106311573, LOC106311580, LOC106311581, LOC106311587, LOC106311589, LOC106311592, LOC106311595, LOC106311601, LOC106311606, LOC106311613, LOC106311629, LOC106311631, LOC106311642, LOC106311654, LOC106311656, LOC106311688,
LOC106311692, LOC106311702, LOC106311723, LOC106311728, LOC106311730, LOC106311741, LOC106311764, LOC106311768, LOC106311769, LOC106311806, LOC106311809, LOC106311826, LOC106311840, LOC106311842, LOC106311845, LOC106311858, LOC106311867, LOC106311868, LOC106311871, LOC106311875, LOC106311884, LOC106311906, LOC106311907, LOC106311913, LOC106311926,
LOC106311933, LOC106311936, LOC106311965, LOC106311973, LOC106311974, LOC106311992, LOC106311993, LOC106311994, LOC106311996, LOC106312010, LOC106312030, LOC106312037, LOC106312043, LOC106312058, LOC106312079, LOC106312083, LOC106312089, LOC106312095, LOC106312105, LOC106312110, LOC106312118, LOC106312129, LOC106312130, LOC106312155, LOC106312162,
LOC106312173, LOC106312193, LOC106312200, LOC106312201, LOC106312203, LOC106312210, LOC106312221, LOC106312228, LOC106312231, LOC106312249, LOC106312251, LOC106312255, LOC106312256, LOC106312258, LOC106312263, LOC106312264, LOC106312277, LOC106312286, LOC106312289, LOC106312300, LOC106312301, LOC106312308, LOC106312323, LOC106312325, LOC106312341,
LOC106312357, LOC106312374, LOC106312377, LOC106312404, LOC106312411, LOC106312413, LOC106312414, LOC106312423, LOC106312430, LOC106312437, LOC106312438, LOC106312441, LOC106312453, LOC106312455, LOC106312457, LOC106312460, LOC106312463, LOC106312465, LOC106312474, LOC106312476, LOC106312478, LOC106312483, LOC106312484, LOC106312511, LOC106312531,
LOC106312534, LOC106312536, LOC106312539, LOC106312543, LOC106312563, LOC106312579, LOC106312581, LOC106312622, LOC106312623, LOC106312635, LOC106312637, LOC106312655, LOC106312656, LOC106312657, LOC106312659, LOC106312663, LOC106312667, LOC106312683, LOC106312694, LOC106312702, LOC106312705, LOC106312708, LOC106312719, LOC106312721, LOC106312727,
LOC106312745, LOC106312749, LOC106312761, LOC106312762, LOC106312769, LOC106312777, LOC106312780, LOC106312790, LOC106312802, LOC106312804, LOC106312809, LOC106312811, LOC106312812, LOC106312817, LOC106312825, LOC106312834, LOC106312835, LOC106312848, LOC106312852, LOC106312859, LOC106312871, LOC106312874, LOC106312880, LOC106312885, LOC106312891,
LOC106312913, LOC106312915, LOC106312925, LOC106312927, LOC106312928, LOC106312931, LOC106312932, LOC106312942, LOC106312948, LOC106312959, LOC106312984, LOC106313008, LOC106313022, LOC106313031, LOC106313058, LOC106313064, LOC106313071, LOC106313083, LOC106313108, LOC106313114, LOC106313120, LOC106313135, LOC106313140, LOC106313141, LOC106313147,
LOC106313162, LOC106313165, LOC106313188, LOC106313196, LOC106313198, LOC106313203, LOC106313207, LOC106313208, LOC106313218, LOC106313219, LOC106313238, LOC106313247, LOC106313251, LOC106313256, LOC106313257, LOC106313267, LOC106313292, LOC106313297, LOC106313301, LOC106313306, LOC106313310, LOC106313324, LOC106313335, LOC106313339, LOC106313350,
LOC106313381, LOC106313395, LOC106313401, LOC106313415, LOC106313424, LOC106313426, LOC106313450, LOC106313507, LOC106313512, LOC106313521, LOC106313544, LOC106313547, LOC106313562, LOC106313564, LOC106313575, LOC106313590, LOC106313597, LOC106313601, LOC106313605, LOC106313610, LOC106313637, LOC106313639, LOC106313658, LOC106313664, LOC106313669,
LOC106313673, LOC106313691, LOC106313704, LOC106313718, LOC106313729, LOC106313738, LOC106313740, LOC106313742, LOC106313746, LOC106313756, LOC106313759, LOC106313772, LOC106313777, LOC106313798, LOC106313799, LOC106313801, LOC106313805, LOC106313806, LOC106313809, LOC106313842, LOC106313881, LOC106313887, LOC106313908, LOC106313933, LOC106313952,
LOC106313960, LOC106313962, LOC106313971, LOC106313974, LOC106313975, LOC106313983, LOC106314012, LOC106314026, LOC106314043, LOC106314052, LOC106314070, LOC106314073, LOC106314074, LOC106314075, LOC106314089, LOC106314104, LOC106314108, LOC106314111, LOC106314132, LOC106314135, LOC106314145, LOC106314149, LOC106314155, LOC106314165, LOC106314172,
LOC106314179, LOC106314199, LOC106314207, LOC106314208, LOC106314217, LOC106314229, LOC106314235, LOC106314238, LOC106314241, LOC106314281, LOC106314300, LOC106314322, LOC106314338, LOC106314355, LOC106314413, LOC106314414, LOC106314422, LOC106314426, LOC106314484, LOC106314487, LOC106314514, LOC106314543, LOC106314547, LOC106314550, LOC106314570,
LOC106314587, LOC106314588, LOC106314599, LOC106314608, LOC106314611, LOC106314617, LOC106314618, LOC106314624, LOC106314625, LOC106314644, LOC106314652, LOC106314668, LOC106314672, LOC106314679, LOC106314703, LOC106314704, LOC106314715, LOC106314746, LOC106314763, LOC106314764, LOC106314765, LOC106314770, LOC106314779, LOC106314791, LOC106314797,
LOC106314804, LOC106314805, LOC106314814, LOC106314819, LOC106314835, LOC106314837, LOC106314842, LOC106314848, LOC106314868, LOC106314875, LOC106314889, LOC106314890, LOC106314892, LOC106314916, LOC106314917, LOC106314927, LOC106314933, LOC106314937, LOC106314960, LOC106314970, LOC106314986, LOC106314987, LOC106314990, LOC106314993, LOC106314994,
LOC106315008, LOC106315017, LOC106315023, LOC106315024, LOC106315025, LOC106315028, LOC106315033, LOC106315039, LOC106315045, LOC106315056, LOC106315068, LOC106315092, LOC106315106, LOC106315115, LOC106315116, LOC106315123, LOC106315128, LOC106315129, LOC106315133, LOC106315136, LOC106315163, LOC106315174, LOC106315175, LOC106315183, LOC106315194,
LOC106315209, LOC106315211, LOC106315213, LOC106315220, LOC106315229, LOC106315238, LOC106315253, LOC106315272, LOC106315277, LOC106315279, LOC106315284, LOC106315298, LOC106315302, LOC106315307, LOC106315317, LOC106315318, LOC106315335, LOC106315345, LOC106315351, LOC106315352, LOC106315362, LOC106315366, LOC106315373, LOC106315379, LOC106315380,
LOC106315382, LOC106315384, LOC106315398, LOC106315406, LOC106315418, LOC106315420, LOC106315439, LOC106315455, LOC106315458, LOC106315475, LOC106315478, LOC106315482, LOC106315499, LOC106315507, LOC106315537, LOC106315542, LOC106315545, LOC106315547, LOC106315548, LOC106315569, LOC106315570, LOC106315571, LOC106315585, LOC106315602, LOC106315603,
LOC106315608, LOC106315610, LOC106315613, LOC106315614, LOC106315623, LOC106315633, LOC106315649, LOC106315663, LOC106315668, LOC106315681, LOC106315683, LOC106315709, LOC106315713, LOC106315717, LOC106315727, LOC106315729, LOC106315730, LOC106315736, LOC106315743, LOC106315744, LOC106315756, LOC106315758, LOC106315762, LOC106315768, LOC106315773,
LOC106315782, LOC106315786, LOC106315798, LOC106315803, LOC106315809, LOC106315811, LOC106315812, LOC106315813, LOC106315818, LOC106315821, LOC106315843, LOC106315848, LOC106315859, LOC106315868, LOC106315869, LOC106315878, LOC106315884, LOC106315890, LOC106315900, LOC106315918, LOC106315921, LOC106315922, LOC106315945, LOC106315946, LOC106315949,
LOC106315952, LOC106315963, LOC106315977, LOC106315982, LOC106315989, LOC106316025, LOC106316039, LOC106316052, LOC106316069, LOC106316078, LOC106316092, LOC106316093, LOC106316094, LOC106316115, LOC106316122, LOC106316129, LOC106316133, LOC106316139, LOC106316144, LOC106316148, LOC106316153, LOC106316161, LOC106316163, LOC106316204, LOC106316208,
LOC106316265, LOC106316272, LOC106316302, LOC106316350, LOC106316351, LOC106316364, LOC106316378, LOC106316398, LOC106316413, LOC106316424, LOC106316429, LOC106316432, LOC106316433, LOC106316452, LOC106316459, LOC106316470, LOC106316474, LOC106316527, LOC106316529, LOC106316530, LOC106316564, LOC106316591, LOC106316594, LOC106316598, LOC106316630,
LOC106316631, LOC106316636, LOC106316653, LOC106316661, LOC106316671, LOC106316675, LOC106316683, LOC106316702, LOC106316713, LOC106316714, LOC106316723, LOC106316774, LOC106316786, LOC106316800, LOC106316808, LOC106316822, LOC106316825, LOC106316830, LOC106316837, LOC106316853, LOC106316856, LOC106316860, LOC106316880, LOC106316898, LOC106316906,
LOC106316929, LOC106316933, LOC106316964, LOC106316966, LOC106316978, LOC106316999, LOC106317008, LOC106317017, LOC106317027, LOC106317063, LOC106317067, LOC106317068, LOC106317074, LOC106317078, LOC106317099, LOC106317125, LOC106317131, LOC106317159, LOC106317183, LOC106317210, LOC106317213, LOC106317237, LOC106317246, LOC106317253, LOC106317269,
LOC106317277, LOC106317288, LOC106317301, LOC106317311, LOC106317316, LOC106317321, LOC106317343, LOC106317362, LOC106317371, LOC106317381, LOC106317385, LOC106317394, LOC106317402, LOC106317403, LOC106317408, LOC106317418, LOC106317422, LOC106317433, LOC106317449, LOC106317463, LOC106317499, LOC106317520, LOC106317522, LOC106317543, LOC106317544,
LOC106317545, LOC106317556, LOC106317584, LOC106317591, LOC106317603, LOC106317609, LOC106317622, LOC106317632, LOC106317633, LOC106317653, LOC106317655, LOC106317656, LOC106317671, LOC106317716, LOC106317722, LOC106317724, LOC106317726, LOC106317730, LOC106317731, LOC106317735, LOC106317741, LOC106317742, LOC106317743, LOC106317750, LOC106317769,
LOC106317773, LOC106317786, LOC106317808, LOC106317818, LOC106317834, LOC106317836, LOC106317851, LOC106317852, LOC106317870, LOC106317881, LOC106317882, LOC106317889, LOC106317890, LOC106317892, LOC106317893, LOC106317895, LOC106317903, LOC106317905, LOC106317907, LOC106317913, LOC106317925, LOC106317926, LOC106317973, LOC106317974, LOC106317977,
LOC106317989, LOC106318001, LOC106318013, LOC106318016, LOC106318021, LOC106318025, LOC106318035, LOC106318036, LOC106318045, LOC106318047, LOC106318062, LOC106318065, LOC106318072, LOC106318079, LOC106318085, LOC106318089, LOC106318097, LOC106318099, LOC106318100, LOC106318104, LOC106318108, LOC106318117, LOC106318118, LOC106318124, LOC106318125,
LOC106318133, LOC106318144, LOC106318146, LOC106318158, LOC106318162, LOC106318170, LOC106318189, LOC106318191, LOC106318197, LOC106318214, LOC106318215, LOC106318229, LOC106318231, LOC106318239, LOC106318240, LOC106318241, LOC106318242, LOC106318245, LOC106318250, LOC106318264, LOC106318269, LOC106318280, LOC106318281, LOC106318284, LOC106318285,
LOC106318295, LOC106318298, LOC106318300, LOC106318308, LOC106318310, LOC106318313, LOC106318314, LOC106318319, LOC106318320, LOC106318337, LOC106318339, LOC106318340, LOC106318362, LOC106318363, LOC106318371, LOC106318376, LOC106318393, LOC106318400, LOC106318413, LOC106318418, LOC106318422, LOC106318424, LOC106318439, LOC106318456, LOC106318475,
LOC106318477, LOC106318487, LOC106318512, LOC106318516, LOC106318517, LOC106318519, LOC106318521, LOC106318523, LOC106318525, LOC106318536, LOC106318537, LOC106318539, LOC106318540, LOC106318547, LOC106318549, LOC106318550, LOC106318558, LOC106318559, LOC106318567, LOC106318575, LOC106318584, LOC106318592, LOC106318595, LOC106318613, LOC106318619,
LOC106318628, LOC106318631, LOC106318638, LOC106318643, LOC106318648, LOC106318650, LOC106318652, LOC106318653, LOC106318654, LOC106318655, LOC106318662, LOC106318676, LOC106318680, LOC106318681, LOC106318686, LOC106318690, LOC106318702, LOC106318710, LOC106318714, LOC106318720, LOC106318739, LOC106318746, LOC106318748, LOC106318750, LOC106318754,
LOC106318757, LOC106318762, LOC106318770, LOC106318772, LOC106318777, LOC106318778, LOC106318779, LOC106318791, LOC106318819, LOC106318837, LOC106318858, LOC106318864, LOC106318865, LOC106318867, LOC106318871, LOC106318887, LOC106318897, LOC106318912, LOC106318924, LOC106318931, LOC106318932, LOC106318934, LOC106318935, LOC106318936, LOC106318938,
LOC106318952, LOC106318953, LOC106318954, LOC106318962, LOC106318965, LOC106318969, LOC106318979, LOC106318986, LOC106318989, LOC106318994, LOC106318998, LOC106318999, LOC106319012, LOC106319020, LOC106319021, LOC106319022, LOC106319024, LOC106319030, LOC106319034, LOC106319036, LOC106319038, LOC106319043, LOC106319068, LOC106319069, LOC106319071,
LOC106319083, LOC106319087, LOC106319095, LOC106319134, LOC106319143, LOC106319150, LOC106319156, LOC106319167, LOC106319168, LOC106319171, LOC106319172, LOC106319205, LOC106319210, LOC106319212, LOC106319216, LOC106319223, LOC106319226, LOC106319229, LOC106319238, LOC106319248, LOC106319258, LOC106319261, LOC106319266, LOC106319276, LOC106319280,
LOC106319282, LOC106319298, LOC106319303, LOC106319311, LOC106319312, LOC106319315, LOC106319316, LOC106319319, LOC106319326, LOC106319336, LOC106319356, LOC106319357, LOC106319385, LOC106319400, LOC106319426, LOC106319443, LOC106319448, LOC106319451, LOC106319454, LOC106319461, LOC106319464, LOC106319466, LOC106319477, LOC106319478, LOC106319485,
LOC106319494, LOC106319513, LOC106319515, LOC106319517, LOC106319523, LOC106319527, LOC106319538, LOC106319549, LOC106319554, LOC106319566, LOC106319575, LOC106319587, LOC106319597, LOC106319598, LOC106319610, LOC106319619, LOC106319633, LOC106319647, LOC106319679, LOC106319691, LOC106319698, LOC106319707, LOC106319722, LOC106319729, LOC106319730,
LOC106319758, LOC106319762, LOC106319764, LOC106319781, LOC106319794, LOC106319795, LOC106319809, LOC106319815, LOC106319816, LOC106319821, LOC106319846, LOC106319848, LOC106319849, LOC106319861, LOC106319877, LOC106319885, LOC106319889, LOC106319893, LOC106319907, LOC106319922, LOC106319923, LOC106319928, LOC106319932, LOC106319935, LOC106319937,
LOC106319942, LOC106319954, LOC106319968, LOC106319998, LOC106320021, LOC106320034, LOC106320037, LOC106320082, LOC106320083, LOC106320090, LOC106320094, LOC106320098, LOC106320103, LOC106320108, LOC106320111, LOC106320118, LOC106320120, LOC106320124, LOC106320129, LOC106320141, LOC106320142, LOC106320146, LOC106320154, LOC106320162, LOC106320164,
LOC106320169, LOC106320174, LOC106320183, LOC106320188, LOC106320189, LOC106320190, LOC106320194, LOC106320196, LOC106320201, LOC106320214, LOC106320215, LOC106320228, LOC106320239, LOC106320241, LOC106320247, LOC106320248, LOC106320250, LOC106320254, LOC106320264, LOC106320273, LOC106320288, LOC106320311, LOC106320317, LOC106320321, LOC106320339,
LOC106320346, LOC106320353, LOC106320354, LOC106320355, LOC106320363, LOC106320372, LOC106320384, LOC106320385, LOC106320393, LOC106320410, LOC106320416, LOC106320422, LOC106320423, LOC106320443, LOC106320447, LOC106320450, LOC106320464, LOC106320472, LOC106320481, LOC106320483, LOC106320487, LOC106320488, LOC106320496, LOC106320497, LOC106320501,
LOC106320508, LOC106320527, LOC106320537, LOC106320547, LOC106320560, LOC106320566, LOC106320578, LOC106320587, LOC106320588, LOC106320599, LOC106320619, LOC106320620, LOC106320623, LOC106320639, LOC106320644, LOC106320647, LOC106320654, LOC106320664, LOC106320679, LOC106320705, LOC106320716, LOC106320722, LOC106320728, LOC106320739, LOC106320753,
LOC106320774, LOC106320776, LOC106320777, LOC106320781, LOC106320785, LOC106320786, LOC106320796, LOC106320799, LOC106320817, LOC106320823, LOC106320842, LOC106320844, LOC106320848, LOC106320863, LOC106320869, LOC106320896, LOC106320902, LOC106320910, LOC106320943, LOC106320960, LOC106320971, LOC106320972, LOC106320980, LOC106320982, LOC106320987,
LOC106320990, LOC106321015, LOC106321020, LOC106321025, LOC106321027, LOC106321042, LOC106321061, LOC106321106, LOC106321107, LOC106321118, LOC106321144, LOC106321166, LOC106321189, LOC106321192, LOC106321193, LOC106321206, LOC106321220, LOC106321223, LOC106321225, LOC106321236, LOC106321241, LOC106321248, LOC106321252, LOC106321254, LOC106321257,
LOC106321263, LOC106321266, LOC106321272, LOC106321286, LOC106321288, LOC106321300, LOC106321303, LOC106321310, LOC106321311, LOC106321338, LOC106321374, LOC106321390, LOC106321402, LOC106321423, LOC106321432, LOC106321439, LOC106321440, LOC106321448, LOC106321471, LOC106321493, LOC106321503, LOC106321504, LOC106321516, LOC106321535, LOC106321545,
LOC106321563, LOC106321606, LOC106321608, LOC106321609, LOC106321620, LOC106321648, LOC106321653, LOC106321675, LOC106321685, LOC106321717, LOC106321718, LOC106321729, LOC106321745, LOC106321747, LOC106321771, LOC106321776, LOC106321779, LOC106321793, LOC106321802, LOC106321803, LOC106321809, LOC106321815, LOC106321819, LOC106321825, LOC106321857,
LOC106321860, LOC106321863, LOC106321873, LOC106321875, LOC106321901, LOC106321902, LOC106321935, LOC106321957, LOC106321975, LOC106322000, LOC106322053, LOC106322060, LOC106322088, LOC106322096, LOC106322115, LOC106322120, LOC106322124, LOC106322162, LOC106322165, LOC106322166, LOC106322180, LOC106322197, LOC106322215, LOC106322228, LOC106322238,
LOC106322244, LOC106322253, LOC106322264, LOC106322292, LOC106322318, LOC106322338, LOC106322342, LOC106322368, LOC106322378, LOC106322429, LOC106322430, LOC106322440, LOC106322442, LOC106322445, LOC106322447, LOC106322473, LOC106322475, LOC106322477, LOC106322481, LOC106322493, LOC106322534, LOC106322536, LOC106322544, LOC106322555, LOC106322563,
LOC106322578, LOC106322579, LOC106322590, LOC106322596, LOC106322608, LOC106322618, LOC106322622, LOC106322624, LOC106322625, LOC106322634, LOC106322638, LOC106322651, LOC106322652, LOC106322678, LOC106322685, LOC106322686, LOC106322687, LOC106322689, LOC106322694, LOC106322708, LOC106322712, LOC106322720, LOC106322737, LOC106322745, LOC106322756,
LOC106322764, LOC106322785, LOC106322793, LOC106322796, LOC106322800, LOC106322809, LOC106322818, LOC106322828, LOC106322832, LOC106322843, LOC106322853, LOC106322862, LOC106322868, LOC106322871, LOC106322874, LOC106322919, LOC106322923, LOC106322928, LOC106322979, LOC106322980, LOC106322986, LOC106322995, LOC106323021, LOC106323050, LOC106323056,
LOC106323074, LOC106323078, LOC106323079, LOC106323102, LOC106323109, LOC106323117, LOC106323122, LOC106323129, LOC106323138, LOC106323144, LOC106323154, LOC106323164, LOC106323169, LOC106323174, LOC106323190, LOC106323199, LOC106323228, LOC106323259, LOC106323271, LOC106323281, LOC106323292, LOC106323298, LOC106323301, LOC106323319, LOC106323327,
LOC106323329, LOC106323331, LOC106323341, LOC106323367, LOC106323369, LOC106323374, LOC106323390, LOC106323407, LOC106323413, LOC106323423, LOC106323432, LOC106323434, LOC106323435, LOC106323441, LOC106323459, LOC106323460, LOC106323468, LOC106323483, LOC106323487, LOC106323508, LOC106323523, LOC106323527, LOC106323528, LOC106323552, LOC106323569,
LOC106323578, LOC106323583, LOC106323588, LOC106323600, LOC106323606, LOC106323608, LOC106323615, LOC106323642, LOC106323652, LOC106323657, LOC106323661, LOC106323664, LOC106323682, LOC106323688, LOC106323692, LOC106323698, LOC106323705, LOC106323719, LOC106323720, LOC106323724, LOC106323725, LOC106323727, LOC106323773, LOC106323774, LOC106323776,
LOC106323778, LOC106323779, LOC106323787, LOC106323788, LOC106323790, LOC106323795, LOC106323798, LOC106323816, LOC106323817, LOC106323818, LOC106323828, LOC106323841, LOC106323861, LOC106323872, LOC106323873, LOC106323885, LOC106323908, LOC106323911, LOC106323915, LOC106323917, LOC106323926, LOC106323937, LOC106323953, LOC106323959, LOC106323975,
LOC106323976, LOC106323978, LOC106323983, LOC106323985, LOC106323997, LOC106324001, LOC106324012, LOC106324021, LOC106324023, LOC106324027, LOC106324042, LOC106324043, LOC106324059, LOC106324065, LOC106324066, LOC106324073, LOC106324076, LOC106324078, LOC106324079, LOC106324087, LOC106324096, LOC106324097, LOC106324111, LOC106324121, LOC106324129,
LOC106324130, LOC106324136, LOC106324142, LOC106324147, LOC106324149, LOC106324154, LOC106324159, LOC106324160, LOC106324170, LOC106324174, LOC106324181, LOC106324182, LOC106324191, LOC106324200, LOC106324216, LOC106324218, LOC106324226, LOC106324230, LOC106324247, LOC106324251, LOC106324257, LOC106324260, LOC106324273, LOC106324276, LOC106324278,
LOC106324280, LOC106324287, LOC106324292, LOC106324306, LOC106324334, LOC106324347, LOC106324393, LOC106324400, LOC106324412, LOC106324424, LOC106324437, LOC106324450, LOC106324451, LOC106324456, LOC106324465, LOC106324479, LOC106324480, LOC106324489, LOC106324503, LOC106324506, LOC106324523, LOC106324525, LOC106324534, LOC106324544, LOC106324550,
LOC106324560, LOC106324562, LOC106324567, LOC106324568, LOC106324570, LOC106324582, LOC106324594, LOC106324600, LOC106324603, LOC106324605, LOC106324616, LOC106324625, LOC106324631, LOC106324646, LOC106324650, LOC106324655, LOC106324677, LOC106324694, LOC106324695, LOC106324698, LOC106324703, LOC106324711, LOC106324720, LOC106324723, LOC106324740,
LOC106324742, LOC106324745, LOC106324746, LOC106324762, LOC106324773, LOC106324785, LOC106324789, LOC106324808, LOC106324810, LOC106324811, LOC106324819, LOC106324830, LOC106324839, LOC106324840, LOC106324870, LOC106324878, LOC106324880, LOC106324913, LOC106324916, LOC106324923, LOC106324933, LOC106324935, LOC106324939, LOC106324942, LOC106324943,
LOC106324950, LOC106324959, LOC106324973, LOC106324979, LOC106325011, LOC106325019, LOC106325026, LOC106325027, LOC106325032, LOC106325051, LOC106325074, LOC106325085, LOC106325121, LOC106325130, LOC106325137, LOC106325138, LOC106325146, LOC106325187, LOC106325189, LOC106325211, LOC106325222, LOC106325226, LOC106325248, LOC106325249, LOC106325253,
LOC106325255, LOC106325265, LOC106325272, LOC106325332, LOC106325337, LOC106325364, LOC106325380, LOC106325417, LOC106325426, LOC106325427, LOC106325471, LOC106325472, LOC106325474, LOC106325478, LOC106325481, LOC106325520, LOC106325522, LOC106325530, LOC106325553, LOC106325556, LOC106325561, LOC106325572, LOC106325582, LOC106325591, LOC106325595,
LOC106325645, LOC106325669, LOC106325671, LOC106325675, LOC106325680, LOC106325691, LOC106325708, LOC106325726, LOC106325759, LOC106325768, LOC106325774, LOC106325775, LOC106325836, LOC106325849, LOC106325851, LOC106325859, LOC106325863, LOC106325868, LOC106325884, LOC106325895, LOC106325907, LOC106325927, LOC106325936, LOC106325960, LOC106325963,
LOC106325967, LOC106325971, LOC106325981, LOC106326004, LOC106326026, LOC106326037, LOC106326049, LOC106326064, LOC106326068, LOC106326125, LOC106326148, LOC106326149, LOC106326174, LOC106326203, LOC106326206, LOC106326218, LOC106326269, LOC106326283, LOC106326285, LOC106326301, LOC106326338, LOC106326343, LOC106326350, LOC106326354, LOC106326355,
LOC106326369, LOC106326399, LOC106326402, LOC106326409, LOC106326410, LOC106326413, LOC106326424, LOC106326451, LOC106326456, LOC106326465, LOC106326469, LOC106326480, LOC106326487, LOC106326492, LOC106326494, LOC106326509, LOC106326520, LOC106326524, LOC106326538, LOC106326555, LOC106326556, LOC106326558, LOC106326562, LOC106326563, LOC106326565,
LOC106326578, LOC106326588, LOC106326596, LOC106326604, LOC106326614, LOC106326621, LOC106326630, LOC106326640, LOC106326650, LOC106326668, LOC106326671, LOC106326673, LOC106326709, LOC106326712, LOC106326714, LOC106326716, LOC106326718, LOC106326722, LOC106326726, LOC106326736, LOC106326743, LOC106326748, LOC106326763, LOC106326766, LOC106326767,
LOC106326768, LOC106326774, LOC106326781, LOC106326797, LOC106326814, LOC106326815, LOC106326833, LOC106326839, LOC106326842, LOC106326873, LOC106326880, LOC106326882, LOC106326906, LOC106326908, LOC106326921, LOC106326932, LOC106326943, LOC106326961, LOC106326962, LOC106326965, LOC106326969, LOC106326972, LOC106326975, LOC106326976, LOC106326980,
LOC106327015, LOC106327025, LOC106327033, LOC106327036, LOC106327063, LOC106327075, LOC106327077, LOC106327095, LOC106327098, LOC106327105, LOC106327108, LOC106327112, LOC106327119, LOC106327123, LOC106327143, LOC106327144, LOC106327163, LOC106327169, LOC106327177, LOC106327185, LOC106327186, LOC106327189, LOC106327199, LOC106327201, LOC106327205,
LOC106327213, LOC106327222, LOC106327229, LOC106327242, LOC106327249, LOC106327254, LOC106327270, LOC106327273, LOC106327289, LOC106327291, LOC106327292, LOC106327295, LOC106327302, LOC106327303, LOC106327321, LOC106327328, LOC106327329, LOC106327335, LOC106327339, LOC106327341, LOC106327352, LOC106327368, LOC106327371, LOC106327377, LOC106327392
